A KEGG organism pathway
Organism: Blastococcus brunescens (Prokaryotes > Bacteria > Actinomycetota > Blastococcus)
The steps and any description are KEGG's general ones. This genome's genes are matched to them by orthology.

Reactions
* 3-Ketoglutaryl-[acp] methyl ester => 3-Hydroxyglutaryl-[acp] methyl ester. 3-Ketoglutaryl-[acp] methyl ester + NADPH + H+ <=> 3-Hydroxyglutaryl-[acp] methyl ester + NADP+ (R10116, EC 1.1.1.100). Catalysed by 3-oxoacyl-[acyl-carrier protein] reductase: U6N30_11750, U6N30_14710, fabG (U6N30_16555), U6N30_16775, U6N30_17335, fabG (U6N30_20125), U6N30_28535, U6N30_32050, U6N30_32340, U6N30_32430.
* 3-Ketopimeloyl-[acp] methyl ester => 3-Hydroxypimeloyl-[acp] methyl ester. 3-Ketopimeloyl-[acp] methyl ester + NADPH + H+ <=> 3-Hydroxypimeloyl-[acp] methyl ester + NADP+ (R10120, EC 1.1.1.100). Catalysed by 3-oxoacyl-[acyl-carrier protein] reductase: U6N30_11750, U6N30_14710, fabG, U6N30_16775, U6N30_17335, U6N30_28535, U6N30_32050, U6N30_32340, U6N30_32430.
* Biotin => Biotinyl-5'-AMP. ATP + Biotin <=> Diphosphate + Biotinyl-5'-AMP (R01074, EC 6.3.4.15). Catalysed by BirA family transcriptional regulator, biotin operon repressor / biotin---[acetyl-CoA-carboxylase] ligase: U6N30_24140.
* Biotinyl-5'-AMP => Holo-[carboxylase]. Biotinyl-5'-AMP + Apo-[carboxylase] <=> AMP + Holo-[carboxylase] (R05145, EC 6.3.4.15). Catalysed by BirA family transcriptional regulator, biotin operon repressor / biotin---[acetyl-CoA-carboxylase] ligase: U6N30_24140.

The pathway described above: Biotin metabolism - Blastococcus brunescens
KEGG pathway bbrg00780
Class: Metabolism > Metabolism of cofactors and vitamins
